# RNA processing > RNA modification > RNA 5'-end processing

Organism: Cucumis sativus
Source: MapMan bin assignment (MapMan store resource 536)

RNA processing > RNA modification > RNA 5'-end processing > RNA 5'-end capping (3):
csav3_5g035710, csav3_3g022660, csav3_4g025970

RNA processing > RNA modification > RNA 5'-end processing > RNA-dependent RNase P complex (8):
csav3_3g035590, csav3_3g046070, csav3_4g005960, csav3_4g006310, csav3_5g018620, csav3_6g022020, csav3_6g042050, csav3_7g024240

RNA processing > RNA modification > RNA 5'-end processing > protein-only ribonuclease (RNase P) (3):
- csav3_4g030950
- csav3_1g044620
- csav3_1g024130

RNA processing > RNA modification > RNA 5'-end processing > RNA cap hypermethylation (1):
- csav3_4g034370

Identifier: 16.2.1
Parent bin: RNA processing > RNA modification
Child terms with annotated genes: RNA processing > RNA modification > RNA 5'-end processing > RNA 5'-end capping (3); RNA processing > RNA modification > RNA 5'-end processing > RNA-dependent RNase P complex (8); RNA processing > RNA modification > RNA 5'-end processing > protein-only ribonuclease (RNase P) (3); RNA processing > RNA modification > RNA 5'-end processing > RNA cap hypermethylation (1)
